# Biosynthesis of various siderophores - Salinicola sp. JS01
KEGG pathway sajs00975
Organism: Salinicola sp. JS01 (Prokaryotes > Bacteria > other Gammaproteobacteria > Salinicola)
Projected from a reference pathway through KEGG orthologs, so not all of it need apply to this organism.
Class: Metabolism > Biosynthesis of other secondary metabolites

[Aerobactin biosynthesis, lysine => aerobactin (module M00918, complete in this genome)]
(1) L-Lysine => N6-Hydroxy-L-lysine. L-Lysine + Oxygen + NADPH + H+ <=> N6-Hydroxy-L-lysine + NADP+ + H2O (R00448, EC 1.14.13.59). Catalysed by lysine N6-hydroxylase: QO259_04305.
(2) N6-Hydroxy-L-lysine => N6-Acetyl-N6-hydroxy-L-lysine. Acetyl-CoA + N6-Hydroxy-L-lysine <=> CoA + N6-Acetyl-N6-hydroxy-L-lysine (R03168, EC 2.3.1.102). Catalysed by acetyl CoA:N6-hydroxylysine acetyl transferase: QO259_04315.
(3) N6-Acetyl-N6-hydroxy-L-lysine + Citrate => N2-Citryl-N6-acetyl-N6-hydroxy-L-lysine. Citrate + N6-Acetyl-N6-hydroxy-L-lysine + ATP <=> N2-Citryl-N6-acetyl-N6-hydroxy-L-lysine + AMP + Diphosphate (R10090, EC 6.3.2.38). Catalysed by N2-citryl-N6-acetyl-N6-hydroxylysine synthase: QO259_04320.
(4) N2-Citryl-N6-acetyl-N6-hydroxy-L-lysine => Aerobactin. N2-Citryl-N6-acetyl-N6-hydroxy-L-lysine + N6-Acetyl-N6-hydroxy-L-lysine + ATP <=> Aerobactin + AMP + Diphosphate (R10091, EC 6.3.2.39). Catalysed by aerobactin synthase: QO259_04310.

[Further reactions]
- Links L-Aspartate 4-semialdehyde and L-2,4-Diaminobutanoate. L-Glutamate + L-Aspartate 4-semialdehyde <=> 2-Oxoglutarate + L-2,4-Diaminobutanoate (R06977, EC 2.6.1.76). Catalysed by diaminobutyrate-2-oxoglutarate transaminase: ectB (QO259_08500).

[Modules complete in this genome]
- Aerobactin biosynthesis, lysine => aerobactin (M00918)
